MapMan bin: RNA biosynthesis > transcriptional regulation > transcription factor (Trihelix)
Species: Saccharum spontaneum
Database: MapMan bin assignment (PLAZA 5.0)
Identifier: 15.5.20
Parent bin: RNA biosynthesis > transcriptional regulation

Genes assigned to this bin (61):
- Sspon.01G0000750-1A
- Sspon.01G0000750-2B
- Sspon.01G0000750-3C
- Sspon.01G0000760-1A
- Sspon.01G0000760-2D
- Sspon.01G0021620-1A
- Sspon.01G0021620-1P
- Sspon.01G0021620-2B
- Sspon.02G0036030-1B
- Sspon.02G0036030-2C
- Sspon.02G0036030-3D
- Sspon.03G0031400-1B
- Sspon.03G0031400-1P
- Sspon.03G0031400-2C
- Sspon.03G0031400-3D
- Sspon.03G0031920-1B
- Sspon.03G0031920-2D
- Sspon.04G0005520-1A
- Sspon.04G0007250-1A
- Sspon.04G0007250-1P
- Sspon.04G0007250-2B
- Sspon.04G0007250-2P
- Sspon.04G0007250-3C
- Sspon.04G0007250-4D
- Sspon.04G0030220-1B
- Sspon.04G0030220-2C
- Sspon.04G0030220-3D
- Sspon.04G0032060-1C
- Sspon.05G0006110-1A
- Sspon.05G0006110-2C
- Sspon.05G0008330-1A
- Sspon.05G0008330-1P
- Sspon.05G0008330-2B
- Sspon.05G0008330-3C
- Sspon.05G0008330-4D
- Sspon.05G0008580-1A
- Sspon.05G0008580-2B
- Sspon.05G0008580-3C
- Sspon.05G0008580-4D
- Sspon.05G0010570-1A
- Sspon.05G0010570-1P
- Sspon.05G0010570-2C
- Sspon.05G0010570-2P
- Sspon.05G0010570-3D
- Sspon.05G0010570-3P
- Sspon.05G0010630-1A
- Sspon.05G0012110-1A
- Sspon.05G0012110-2B
- Sspon.05G0012110-3D
- Sspon.05G0031930-1C
- Sspon.06G0000400-1A
- Sspon.06G0000400-2C
- Sspon.07G0002300-1A
- Sspon.07G0002300-1P
- Sspon.07G0002300-2D
- Sspon.07G0002300-2P
- Sspon.07G0014340-1A
- Sspon.07G0014340-2B
- Sspon.07G0014340-3C
- Sspon.07G0014340-4D
- Sspon.08G0024590-2D
